A KEGG organism pathway
Organism: Bacillus kandeliae (Prokaryotes > Bacteria > Bacilli > Bacillus)
Genes are placed on KEGG's reference pathway by orthology. The organism may not use every step.
Only part of this genome's gene assignments is listed here.

## Reaction sequence 1 (genes listed for only part of it)
1. Ammonia => L-Glutamine. ATP + L-Glutamate + Ammonia <=> ADP + Orthophosphate + L-Glutamine (R00253, EC 6.3.1.2). Catalysed by glutamine synthetase: glnA (WDJ61_05365), glnA (WDJ61_07385).
2. L-Glutamine => Carbamoyl phosphate. 2 ATP + L-Glutamine + HCO3- + H2O <=> 2 ADP + Orthophosphate + L-Glutamate + Carbamoyl phosphate (R00575, EC 6.3.5.5). Catalysed by carbamoyl-phosphate synthase large subunit: carB (WDJ61_06500).
3. Carbamoyl phosphate => L-Citrulline. Carbamoyl phosphate + L-Ornithine <=> Orthophosphate + L-Citrulline (R01398, EC 2.1.3.3). Catalysed by ornithine carbamoyltransferase: argF (WDJ61_03955).
4. L-Citrulline => N-(L-Arginino)succinate. Reaction R01954.
5. N-(L-Arginino)succinate => L-Arginine. N-(L-Arginino)succinate <=> Fumarate + L-Arginine (R01086, EC 4.3.2.1). Catalysed by argininosuccinate lyase: argH (WDJ61_13685).
6. L-Arginine => CO2 + Ammonia. Reaction R13308.

## Further reactions
N-Acetyl-L-glutamate => N-Acetyl-L-glutamate 5-phosphate. ATP + N-Acetyl-L-glutamate <=> ADP + N-Acetyl-L-glutamate 5-phosphate (R02649, EC 2.7.2.8). Catalysed by acetylglutamate kinase: argB (WDJ61_02855).
N-Acetyl-L-glutamate 5-phosphate => N-Acetyl-L-glutamate 5-semialdehyde. N-Acetyl-L-glutamate 5-semialdehyde + Orthophosphate + NADP+ <=> N-Acetyl-L-glutamate 5-phosphate + NADPH + H+ (R03443, EC 1.2.1.38). Catalysed by N-acetyl-gamma-glutamyl-phosphate reductase: argC (WDJ61_02865).
L-Arginine => L-Ornithine + Urea. L-Arginine + H2O <=> L-Ornithine + Urea (R00551, EC 3.5.3.1). Catalysed by arginase: rocF (WDJ61_01005).
L-Glutamate <=> Ammonia. L-Glutamate + NADP+ + H2O <=> 2-Oxoglutarate + Ammonia + NADPH + H+ (R00248, EC 1.4.1.4). Catalysed by glutamate dehydrogenase (NADP+): gdhA (WDJ61_17695).
L-Glutamine => Ammonia. L-Glutamine + H2O <=> L-Glutamate + Ammonia (R00256, EC 3.5.1.2, 6.3.5.5). Catalysed by carbamoyl-phosphate synthase large subunit: carB; phosphoribosylformylglycinamidine synthase subunit PurQ / glutaminase: purQ (WDJ61_02670).
2-Oxoglutarate => L-Glutamate. L-Aspartate + 2-Oxoglutarate <=> Oxaloacetate + L-Glutamate (R00355, EC 2.6.1.1). Catalysed by aspartate aminotransferase: WDJ61_10940.

Name of this pathway: Arginine biosynthesis - Bacillus kandeliae
KEGG pathway bkn00220
Class: Metabolism > Amino acid metabolism

## Modules complete in this genome
Ornithine biosynthesis, glutamate => ornithine (M00028)
